Zeatin biosynthesis - Cannabis sativa (hemp)
KEGG pathway csav00908
Organism: Cannabis sativa (hemp) (Eukaryotes > Plants > Eudicots > Hemp family)
Projected from a reference pathway through KEGG orthologs, so not all of it need apply to this organism.
Class: Metabolism > Metabolism of terpenoids and polyketides

## Reactions
- Dimethylallyl diphosphate + tRNA => tRNA containing 6-isopentenyladenosine. Dimethylallyl diphosphate + tRNA adenine <=> Diphosphate + tRNA containing 6-isopentenyladenosine (R01122, EC 2.5.1.75). Catalysed by tRNA dimethylallyltransferase: 115698201, 115720773.
- UDP-glucose + cis-Zeatin => O-beta-D-Glucopyranosyl-cis-zeatin + UDP. UDP-glucose + cis-Zeatin <=> UDP + O-beta-D-Glucopyranosyl-cis-zeatin (R07260, EC 2.4.1.215). Catalysed by cis-zeatin O-glucosyltransferase: 115708750, 115708800, 115710083, 115710087, 115711092, 115711096, 115711097, 115711257, 115711451, 115719547, 115723749, 115724176, 133035870.
- Dimethylallyl diphosphate + AMP => N6-(delta2-Isopentenyl)-adenosine 5'-monophosphate. Dimethylallyl diphosphate + AMP <=> Diphosphate + N6-(delta2-Isopentenyl)-adenosine 5'-monophosphate (R04038, EC 2.5.1.27). Catalysed by adenylate dimethylallyltransferase (cytokinin synthase): 115703284, 115721783.
- N6-(delta2-Isopentenyl)-adenosine 5'-monophosphate => trans-Zeatin riboside monophosphate. N6-(delta2-Isopentenyl)-adenosine 5'-monophosphate + [Reduced NADPH---hemoprotein reductase] + Oxygen <=> trans-Zeatin riboside monophosphate + [Oxidized NADPH---hemoprotein reductase] + H2O (R08055). Catalysed by cytokinin trans-hydroxylase: 115698881.
- Dihydrozeatin + UDP-glucose => UDP + Dihydrozeatin-O-glucoside. Dihydrozeatin + UDP-glucose <=> Dihydrozeatin-O-glucoside + UDP (R08076, EC 2.4.1.-). Catalysed by UDP-glucosyltransferase 73C: 115708980, 115709100, 115709226, 115710176, 115710643, 115711279, 115711516, 115711657, 115711658, 115711695, 115724032.
- N6-(Delta2-Isopentenyl)-adenine => 3-Methyl-2-butenal + Adenine. N6-(Delta2-Isopentenyl)-adenine + H2O + Acceptor <=> Adenine + 3-Methyl-2-butenal + Reduced acceptor (R05708, EC 1.5.99.12). Catalysed by cytokinin dehydrogenase: 115703213, 115704143, 115705068, 115710080, 115711707.
- Dimethylallyl diphosphate + ATP => Isopentenyladenosine-5'-triphosphate. Dimethylallyl diphosphate + ATP <=> Isopentenyladenosine-5'-triphosphate + Diphosphate (R08051, EC 2.5.1.112). Catalysed by adenylate dimethylallyltransferase (cytokinin synthase): 115703284, 115721783.
- Isopentenyladenosine-5'-triphosphate => trans-Zeatin riboside triphosphate. Isopentenyladenosine-5'-triphosphate + [Reduced NADPH---hemoprotein reductase] + Oxygen <=> trans-Zeatin riboside triphosphate + [Oxidized NADPH---hemoprotein reductase] + H2O (R08053). Catalysed by cytokinin trans-hydroxylase: 115698881.
- Isopentenyladenosine-5'-diphosphate => trans-Zeatin riboside diphosphate. Isopentenyladenosine-5'-diphosphate + [Reduced NADPH---hemoprotein reductase] + Oxygen <=> trans-Zeatin riboside diphosphate + [Oxidized NADPH---hemoprotein reductase] + H2O (R08054). Catalysed by cytokinin trans-hydroxylase: 115698881.
- Dimethylallyl diphosphate + ADP => Isopentenyladenosine-5'-diphosphate. Dimethylallyl diphosphate + ADP <=> Isopentenyladenosine-5'-diphosphate + Diphosphate (R08052, EC 2.5.1.112). Catalysed by adenylate dimethylallyltransferase (cytokinin synthase): 115703284, 115721783.
